A KEGG organism pathway
Organism: Varanus komodoensis (Komodo dragon) (Eukaryotes > Animals > Reptiles > Squamata)
Genes are placed on KEGG's reference pathway by orthology. The organism may not use every step.

[Reactions]
  Phosphatidylcholine => Linoleate. Phosphatidylcholine + H2O <=> 1-Acyl-sn-glycero-3-phosphocholine + Linoleate (R07064, EC 3.1.1.4). Catalysed by secretory phospholipase A2: PLA2G12B (123018447), PLA2G12A (123023193), PLA2G10 (123025134), 123025419, PLA2G1B (123030419), 123030949, 123032793, 123034721, 123034725, 123034728; phospholipase B1, membrane-associated: PLB1 (123028039); cytosolic phospholipase A2: 123026284, 123026285, 123026286, 123026289, 123026290, 123026292, 123026293, 123026366, PLA2G4F (123026805), 123026807, 123026808, PLA2G4A (123027870), 123030607, PLA2G4C (123030608); HRAS-like suppressor 3: 123032561, 123032562, 123032563, 123032564.
  Linoleate => 9(10)-EpOME. Linoleate + Oxygen + NADPH + H+ <=> 9(10)-EpOME + NADP+ + H2O (R07055, EC 1.14.14.1). Catalysed by cytochrome P450 family 2 subfamily C: 123035026, 123035029; cytochrome P450 family 2 subfamily J: 123018898, 123019432, 123019440, 123019512, 123025295, 123025296, 123025297, 123025298, 123025301; cytochrome P450 family 3 subfamily A: 123025019, 123025020, 123025117.
  Linoleate => 12(13)-EpOME. Linoleate + Oxygen + NADPH + H+ <=> 12(13)-EpOME + NADP+ + H2O (R07056, EC 1.14.14.1). Catalysed by cytochrome P450 family 2 subfamily C: 123035026, 123035029; cytochrome P450 family 2 subfamily J: 123018898, 123019432, 123019440, 123019512, 123025295, 123025296, 123025297, 123025298, 123025301; cytochrome P450 family 3 subfamily A: 123025019, 123025020, 123025117.

[Compounds on the reference map, across all species]
Phosphatidylcholine; Arachidonate; Linoleate; Dihomo-gamma-linolenate; Rumenic acid; (9Z,11E)-(13S)-13-Hydroperoxyoctadeca-9,11-dienoic acid; (6Z,9Z,12Z)-Octadecatrienoic acid; Crepenynate; (9Z,12Z)-(11S)-11-Hydroperoxyoctadeca-9,12-dienoic acid; (7S,8S)-DiHODE; 13(S)-HODE; 13-OxoODE; 9-OxoODE; 9(S)-HODE; 9(10)-EpOME; 12(13)-EpOME; 9(S)-HPODE; 9,10-DHOME; 12,13-DHOME; 8(R)-HPODE; 12,13-Epoxy-9-hydroxy-10-octadecenoate; 9,12,13-TriHOME; 9,10-Epoxy-13-hydroxy-11-octadecenoate; 9,10,13-TriHOME; 9,10-12,13-Diepoxyoctadecanoate; 9,10-Dihydroxy-12,13-epoxyoctadecanoate; (8E,10R,12Z)-10-Hydroperoxy-8,12-octadecadienoate; 5S,8R-DiHODE; (9Z,11E)-12-[(1E)-Hex-1-en-1-yloxy]dodeca-9,11-dienoic acid

This pathway is Linoleic acid metabolism - Varanus komodoensis (Komodo dragon).
KEGG pathway vko00591
Class: Metabolism > Lipid metabolism

[Related pathways]
  Arachidonic acid metabolism
